Folate biosynthesis - Bifidobacterium aquikefiricola
KEGG pathway baqk00790
Organism: Bifidobacterium aquikefiricola (Prokaryotes > Bacteria > Actinomycetota > Bifidobacterium)
The steps and any description are KEGG's general ones. This genome's genes are matched to them by orthology.
Only part of this genome's gene assignments is listed here.
Class: Metabolism > Metabolism of cofactors and vitamins

## Reactions
  Dihydropteroate => Dihydrofolate. ATP + Dihydropteroate + L-Glutamate <=> ADP + Orthophosphate + Dihydrofolate (R02237, EC 6.3.2.12, 6.3.2.17). Catalysed by dihydrofolate synthase / folylpolyglutamate synthase: QN215_06050.
  Tetrahydrofolate <=> THF-L-glutamate. ATP + Tetrahydrofolate + L-Glutamate <=> ADP + Orthophosphate + THF-L-glutamate (R00942, EC 6.3.2.17). Catalysed by dihydrofolate synthase / folylpolyglutamate synthase: QN215_06050.
  Chorismate => 4-Amino-4-deoxychorismate. Chorismate + L-Glutamine <=> 4-Amino-4-deoxychorismate + L-Glutamate (R01716, EC 2.6.1.85). Catalysed by para-aminobenzoate synthetase component II: QN215_01105.
  THF-polyglutamate <=> THF-polyglutamate. ATP + THF-polyglutamate(n) + L-Glutamate <=> ADP + Orthophosphate + THF-polyglutamate(n+1) (R04241, EC 6.3.2.17). Catalysed by dihydrofolate synthase / folylpolyglutamate synthase: QN215_06050.
